Pathway: DNA replication - Mycoplasmopsis bovirhinis
KEGG pathway mboh03030
Organism: Mycoplasmopsis bovirhinis (Prokaryotes > Bacteria > Mycoplasmatota > Mycoplasmopsis)
Genes are placed on KEGG's reference pathway by orthology. The organism may not use every step.
Only part of this genome's gene assignments is listed here.
Class: Genetic Information Processing > Replication and repair

[Genes]
- CO229_02325: DNA helicase [K02314; EC 5.6.2.3]
- CO229_02135: DNA polymerase III subunit alpha [K02337; EC 2.7.7.7]
- CO229_00260: DNA polymerase [K02343; EC 2.7.7.7]
- CO229_03405: DNA polymerase III subunit alpha [K03763; EC 2.7.7.7]
